Phosphonate and phosphinate metabolism - Xiphophorus maculatus (southern platyfish)
KEGG pathway xma00440
Organism: Xiphophorus maculatus (southern platyfish) (Eukaryotes > Animals > Fishes > other Teleostei)
Genes are placed on KEGG's reference pathway by orthology. The organism may not use every step.
Class: Metabolism > Metabolism of other amino acids

Natural products containing carbon-phosphorous bonds, so-called C-P compounds, are derivatives of phosphonate and phosphinate with substitution of alkyl group for hydrogen of phosphorus-hydrogen bonds. C-P compounds have been found in many organisms, but only protists and bacteria, mostly Actinobacteria, have biosynthetic capacity. A common reaction in the biosynthetic pathway is C-P bond forming reaction from phosphoenolpyruvate (PEP) to phosphonopyruvate (PnPy) catalyzed by PEP phosphomutase. 2-Aminoethylphosphonate (AEP) is the most abundant C-P compound in the natural world. AEP derivatives include phosphonoprotein, phosphonoglycan, and phosphonolipid. Other known C-P compounds are bioactive substances used in medicine (antibiotics) and agriculture (herbicide) such as fosfomycin, FR-33289, rhizocticin, and bialaphos.

Reactions
  2-Aminoethylphosphonate => CMP-2-aminoethylphosphonate. CTP + 2-Aminoethylphosphonate <=> Diphosphate + CMP-2-aminoethylphosphonate (R04247, EC 2.7.7.14). Catalysed by ethanolamine-phosphate cytidylyltransferase: 102220329, pcyt2 (102230469).
  CMP-2-aminoethylphosphonate => Diacylglyceryl-2-aminoethylphosphonate. CMP-2-aminoethylphosphonate + 1,2-Diacyl-sn-glycerol <=> CMP + Diacylglyceryl-2-aminoethylphosphonate (R04920, EC 2.7.8.1). Catalysed by ethanolaminephosphotransferase: selenoi (102223572); choline/ethanolamine phosphotransferase: cept1b (102225565).
  N-Trimethyl-2-aminoethylphosphonate => CMP-N-trimethyl-2-aminoethylphosphonate. CTP + N-Trimethyl-2-aminoethylphosphonate <=> Diphosphate + CMP-N-trimethyl-2-aminoethylphosphonate (R02590, EC 2.7.7.15). Catalysed by choline-phosphate cytidylyltransferase: pcyt1bb (102223556), pcyt1b (102228138), pcyt1aa (102233739).
  CMP-N-trimethyl-2-aminoethylphosphonate => Diacylglyceryl-N-trimethyl-2-aminoethylphosphonate. CMP-N-trimethyl-2-aminoethylphosphonate + 1,2-Diacyl-sn-glycerol <=> CMP + Diacylglyceryl-N-trimethyl-2-aminoethylphosphonate (R04922, EC 2.7.8.2). Catalysed by diacylglycerol cholinephosphotransferase: chpt1 (102235171); choline/ethanolamine phosphotransferase: cept1b.
